UDP-N-acetyl-alpha-D-glucosamine biosynthesis in Enterococcus quebecensis

Class: Nucleotide-sugar biosynthesis. Proteins placed by automatic annotation (unreviewed entries).

Sub-pathway: UDP-N-acetyl-alpha-D-glucosamine from N-acetyl-alpha-D-glucosamine 1-phosphate
Step 1 of 1: UDP-N-acetylglucosamine diphosphorylase (EC 2.7.7.23); glucosamine-1-phosphate N-acetyltransferase (EC 2.3.1.157). Genes: glmU (BCR23_07070, A0A1E5GTB3)
  N-acetyl-alpha-D-glucosamine 1-phosphate + UTP + H(+) = UDP-N-acetyl-alpha-D-glucosamine + diphosphate [RHEA:13509]
  alpha-D-glucosamine 1-phosphate + acetyl-CoA = N-acetyl-alpha-D-glucosamine 1-phosphate + CoA + H(+) [RHEA:13725]
